Pathway: Terpenoid backbone biosynthesis - Pyrenophora teres
KEGG pathway pte00900
Organism: Pyrenophora teres (Eukaryotes > Fungi > Ascomycetes > Dothideomycetes)
Projected from a reference pathway through KEGG orthologs, so not all of it need apply to this organism.
Class: Metabolism > Metabolism of terpenoids and polyketides

[C5 isoprenoid biosynthesis, mevalonate pathway (module M00095, complete in this genome)]
Step 1: Acetyl-CoA <=> Acetoacetyl-CoA. 2 Acetyl-CoA <=> CoA + Acetoacetyl-CoA (R00238, EC 2.3.1.9). Catalysed by acetyl-CoA C-acetyltransferase: PTT_11734, PTT_13196.
Step 2: Acetoacetyl-CoA + Acetyl-CoA => (S)-3-Hydroxy-3-methylglutaryl-CoA. (S)-3-Hydroxy-3-methylglutaryl-CoA + CoA <=> Acetyl-CoA + H2O + Acetoacetyl-CoA (R01978, EC 2.3.3.10). Catalysed by hydroxymethylglutaryl-CoA synthase: PTT_13677.
Step 3: (S)-3-Hydroxy-3-methylglutaryl-CoA => (R)-Mevalonate. (R)-Mevalonate + CoA + 2 NADP+ <=> (S)-3-Hydroxy-3-methylglutaryl-CoA + 2 NADPH + 2 H+ (R02082, EC 1.1.1.34). Catalysed by hydroxymethylglutaryl-CoA reductase (NADPH): PTT_07524.
Step 4: (R)-Mevalonate => (R)-5-Phosphomevalonate. ATP + (R)-Mevalonate <=> ADP + (R)-5-Phosphomevalonate (R02245, EC 2.7.1.36). Catalysed by mevalonate kinase: PTT_08014.
Step 5: (R)-5-Phosphomevalonate => (R)-5-Diphosphomevalonate. ATP + (R)-5-Phosphomevalonate <=> ADP + (R)-5-Diphosphomevalonate (R03245, EC 2.7.4.2). Catalysed by phosphomevalonate kinase: PTT_13928.
Step 6: (R)-5-Diphosphomevalonate => Isopentenyl diphosphate. ATP + (R)-5-Diphosphomevalonate <=> ADP + Orthophosphate + Isopentenyl diphosphate + CO2 (R01121, EC 4.1.1.33). Catalysed by diphosphomevalonate decarboxylase: PTT_07872.
Step 7: Isopentenyl diphosphate <=> Dimethylallyl diphosphate (R01123, EC 5.3.3.2). Catalysed by isopentenyl-diphosphate Delta-isomerase: PTT_15622.

[C10-C20 isoprenoid biosynthesis, non-plant eukaryotes (module M00367, complete in this genome)]
Step 1: Dimethylallyl diphosphate + Isopentenyl diphosphate => Geranyl diphosphate. Dimethylallyl diphosphate + Isopentenyl diphosphate <=> Diphosphate + Geranyl diphosphate (R01658, EC 2.5.1.1). Catalysed by farnesyl diphosphate synthase: PTT_11298; geranylgeranyl diphosphate synthase, type III: PTT_08283, PTT_09671.
Step 2: Geranyl diphosphate + Isopentenyl diphosphate => trans,trans-Farnesyl diphosphate. Geranyl diphosphate + Isopentenyl diphosphate <=> Diphosphate + trans,trans-Farnesyl diphosphate (R02003, EC 2.5.1.10). Catalysed by farnesyl diphosphate synthase: PTT_11298; geranylgeranyl diphosphate synthase, type III: PTT_08283, PTT_09671.
Step 3: trans,trans-Farnesyl diphosphate + Isopentenyl diphosphate => Geranylgeranyl diphosphate. trans,trans-Farnesyl diphosphate + Isopentenyl diphosphate <=> Diphosphate + Geranylgeranyl diphosphate (R02061, EC 2.5.1.29). Catalysed by geranylgeranyl diphosphate synthase, type III: PTT_08283, PTT_09671.

[Further reactions]
trans-Anhydromevalonate 5-phosphate => Isopentenyl phosphate. trans-Anhydromevalonate 5-phosphate <=> Isopentenyl phosphate + CO2 (R12895, EC 4.1.1.126). Catalysed by flavin prenyltransferase: PTT_20195.
trans,trans-Farnesyl diphosphate => ditrans,polycis-Polyprenyl diphosphate. trans,trans-Farnesyl diphosphate + n Isopentenyl diphosphate <=> ditrans,polycis-Polyprenyl diphosphate + n Diphosphate (R05556, EC 2.5.1.87). Catalysed by ditrans,polycis-polyprenyl diphosphate synthase: PTT_19071; dehydrodolichyl diphosphate syntase complex subunit NUS1: PTT_09135.
trans,trans-Farnesyl diphosphate => all-trans-Hexaprenyl diphosphate. trans,trans-Farnesyl diphosphate + 3 Isopentenyl diphosphate <=> all-trans-Hexaprenyl diphosphate + 3 Diphosphate (R09245, EC 2.5.1.83). Catalysed by hexaprenyl diphosphate synthase: PTT_13690.
trans,trans-Farnesyl diphosphate => S-Farnesyl protein. trans,trans-Farnesyl diphosphate + Protein-cysteine <=> S-Farnesyl protein + Diphosphate (R09844, EC 2.5.1.58). Catalysed by protein farnesyltransferase subunit beta: PTT_05307; protein farnesyltransferase/geranylgeranyltransferase type-1 subunit alpha: PTT_14555.
S-Farnesyl protein => Protein C-terminal S-farnesyl-L-cysteine. S-Farnesyl protein + H2O <=> Protein C-terminal S-farnesyl-L-cysteine + Peptide (R09845, EC 3.4.24.84). Catalysed by STE24 endopeptidase: PTT_12236; intramembrane prenyl-peptidase: PTT_18673.
Farnesylcysteine => 2-trans,6-trans-Farnesal. Farnesylcysteine + Oxygen + H2O <=> 2-trans,6-trans-Farnesal + L-Cysteine + Hydrogen peroxide (R09562, EC 1.8.3.5, 1.8.3.6). Catalysed by prenylcysteine oxidase / farnesylcysteine lyase: PTT_12890.
Geranylgeranyl diphosphate => all-trans-Hexaprenyl diphosphate. Geranylgeranyl diphosphate + 2 Isopentenyl diphosphate <=> all-trans-Hexaprenyl diphosphate + 2 Diphosphate (R09246, EC 2.5.1.82). Catalysed by hexaprenyl diphosphate synthase: PTT_13690.

[Modules complete in this genome]
C10-C20 isoprenoid biosynthesis, non-plant eukaryotes (M00367)
C5 isoprenoid biosynthesis, mevalonate pathway (M00095)
